FGFRL1 modulation of FGFR1 signaling

Organism: Mus musculus
Source: Reactome R-MMU-5658623

Inferred computationally, by protein orthology, from the curated human pathway; names of forms and residue numbers follow that pathway's proteins.

References, PMID: 23112089, 21080029

Parent pathway: Signaling by FGFR1

Steps (the source gives no order):

Reaction 1: FGFRL1 binds SPRED1/2
Equation: SPRED1/2 dimer [cytosol] + FGFRL1 dimer [plasma membrane] -> FGFRL1 dimer:SPRED1/2 dimer [plasma membrane]
Where:
  SPRED1/2 dimer = any of SPRED1 dimer, SPRED2 dimer
  SPRED1 dimer = complex of 2 SPRED1
  SPRED2 dimer = complex of 2 SPRED2
  FGFRL1 dimer = complex of 2 FGFRL1
  FGFRL1 dimer:SPRED1/2 dimer = complex of SPRED1/2 dimer, FGFRL1 dimer
References, PMID: 21616146, 22802525

Reaction 2: FGFRL1 dimer binds FGFs
Equation: HS [extracellular region] + 2 FGFRL1-binding FGFs [extracellular region] + FGFRL1 dimer [plasma membrane] -> FGFRL1-binding FGFs:FGFRL1 dimer [plasma membrane]
Where:
  HS = heparan sulfate
  FGFRL1-binding FGFs = any of FGF3, FGF4, FGF8-1, FGF10, FGF22, FGF2(143-288) (Fgf2), FGF5-1, FGF17-1, FGF18, GalNAc-T178-FGF23(25-251)
  GalNAc-T178-FGF23(25-251): with O-(N-acetylamino)galactosyl-L-threonine at 178
  FGFRL1-binding FGFs:FGFRL1 dimer = complex of HS, 2 FGFRL1-binding FGFs, FGFRL1 dimer
References, PMID: 11418238, 19715689, 22432025, 21616146, 24026051, 19920134, 23112089, 18061161, 23640895

Participating genes (13): Fgf10, Fgf17, Fgf18, Fgf2, Fgf22, Fgf23, Fgf3, Fgf4, Fgf5, Fgf8, Fgfrl1, Spred1, Spred2